CTP biosynthesis via de novo pathway in Novosphingobium marinum

Class: Pyrimidine metabolism. Proteins placed by automatic annotation (unreviewed entries).

Sub-pathway: UDP from UMP (UMPK route)
Step 1 of 1: UMP kinase (EC 2.7.4.22). Genes: pyrH (FHS75_003206, A0A7Y9Y0R5)
  UMP + ATP = UDP + ADP [RHEA:24400]

Sub-pathway: CTP from UDP
Step 2 of 2: CTP synthase (glutamine hydrolyzing) (EC 6.3.4.2). Genes: pyrG (FHS75_000598, A0A7Z0BTN8)
  UTP + L-glutamine + ATP + H2O = CTP + L-glutamate + ADP + phosphate + 2 H(+) [RHEA:26426]
  UTP + NH4(+) + ATP = CTP + ADP + phosphate + 2 H(+) [RHEA:16597]
  L-glutamine + H2O = L-glutamate + NH4(+) [RHEA:15889]
